D-ribose degradation in Enterococcus ureilyticus

Class: Carbohydrate metabolism. Proteins placed by automatic annotation (unreviewed entries).

Sub-pathway: D-ribose 5-phosphate from beta-D-ribopyranose
Step 1 of 2: D-ribose pyranase (EC 5.4.99.62). Genes: rbsD (BCR24_07765, A0A1E5H8W8)
  beta-D-ribopyranose = beta-D-ribofuranose [RHEA:25432]
Step 2 of 2: ribokinase (EC 2.7.1.15). Genes: rbsK (BCR24_07760, A0A1E5H8U0), rbsK (BCR24_01675, A0A1E5HGK3), rbsK (BCR24_01710, A0A1E5HGK6)
  D-ribose + ATP = D-ribose 5-phosphate + ADP + H(+) [RHEA:13697]
